Organism: Corallococcus terminator. Proteins placed by automatic annotation (unreviewed entries).

Sub-pathway: glutathione from L-cysteine and L-glutamate
Step 2 of 2: glutathione synthase (EC 6.3.2.3). Genes: gshB (D7V88_32005, A0A3A8HZL3)
  gamma-L-glutamyl-L-cysteine + glycine + ATP = glutathione + ADP + phosphate + H(+) [RHEA:13557]

Pathway: glutathione biosynthesis (sulfur metabolism) in Corallococcus terminator.
